Purine synthesis in Burkholderia cenocepacia MC0 3
Subsystem of AGORA2 Burkholderia cenocepacia MC0 3, a genome-scale metabolic model of Burkholderia cenocepacia MC0 3, version 2.01. It holds 12 reactions and 14 genes.

1. adenylsuccinate lyase, EC 4.3.2.2
   N6-(1,2-Dicarboxyethyl)-AMP <=> AMP + Fumarate  (cytosol)
   Genes: (BCENMC03_RS03245 or WP_012327896.1) or (BCENMC03_RS03245 or WP_012327896.1)

2. adenylosuccinate lyase, EC 4.3.2.2
   (S)-2-[5-Amino-1-(5-phospho-D-ribosyl)imidazole-4-carboxamido]succinate <=> 5-Amino-1-(5-Phospho-D-ribosyl)imidazole-4-carboxamide + Fumarate  (cytosol)
   Genes: (BCENMC03_RS03245 or WP_012327896.1) or (BCENMC03_RS03245 or WP_012327896.1)

3. Phosphoribosylaminoimidazolecarboxamide Formyltransferase, EC 2.1.2.3
   10-Formyltetrahydrofolate + 5-Amino-1-(5-Phospho-D-ribosyl)imidazole-4-carboxamide <=> 5-Formamido-1-(5-phospho-D-ribosyl)imidazole-4-carboxamide + 5,6,7,8-Tetrahydrofolate  (cytosol)
   Genes: 406425.4.679_12.peg

4. IMP Cyclohydrolase, EC 2.1.2.3, 3.5.4.10
   Water + IMP <=> 5-Formamido-1-(5-phospho-D-ribosyl)imidazole-4-carboxamide  (cytosol)
   Genes: 406425.4.679_12.peg

5. Glutamine Phosphoribosyldiphosphate Amidotransferase, EC 2.4.2.14
   L-glutamine + Water + 5-Phospho-alpha-D-ribose 1-diphosphate => L-glutamate + Diphosphate + 5-Phospho-beta-D-ribosylamine  (cytosol)
   Genes: 406425.4.4840.peg

6. phosphoribosylglycinamide synthetase, EC 6.3.4.13
   ATP + Glycine + 5-Phospho-beta-D-ribosylamine => ADP + N1-(5-Phospho-D-ribosyl)glycinamide + proton + hydrogenphosphate  (cytosol)
   Genes: 406425.4.2402.peg

7. phosphoribosylglycinamide formyltransferase, irreversible, EC 2.1.2.2
   10-Formyltetrahydrofolate + N1-(5-Phospho-D-ribosyl)glycinamide => N2-Formyl-N1-(5-phospho-D-ribosyl)glycinamide + proton + 5,6,7,8-Tetrahydrofolate  (cytosol)
   Genes: 406425.4.2431_4.peg or 406425.4.2634_3.peg

8. Phosphoribosylformylglycinamidine Synthase, EC 6.3.5.3
   ATP + N2-Formyl-N1-(5-phospho-D-ribosyl)glycinamide + L-glutamine + Water => ADP + 2-(Formamido)-N1-(5-phospho-D-ribosyl)acetamidine + L-glutamate + proton + hydrogenphosphate  (cytosol)
   Genes: 406425.4.1998_5_6.peg or 406425.4.1998_5_6.peg

9. phosphoribosylaminoimidazole synthase, EC 6.3.3.1
   ATP + 2-(Formamido)-N1-(5-phospho-D-ribosyl)acetamidine => ADP + 5-amino-1-(5-phospho-D-ribosyl)imidazole + 2 proton + hydrogenphosphate  (cytosol)
   Genes: 406425.4.755_8.peg

10. Phosphoribosylaminoimidazole carboxylase, EC 4.1.1.21
   5-amino-1-(5-phospho-D-ribosyl)imidazole + ATP + Bicarbonate => 5-amino-1-(5-phospho-D-ribosyl)imidazole-4-carboxylate + ADP + proton + hydrogenphosphate  (cytosol)
   Genes: 406425.4.2747_9.peg or 406425.4.2748_22.peg

11. phosphoribosylaminoimidazolesuccinocarboxamide synthase, EC 6.3.2.6
   5-amino-1-(5-phospho-D-ribosyl)imidazole-4-carboxylate + L-aspartate + ATP => (S)-2-[5-Amino-1-(5-phospho-D-ribosyl)imidazole-4-carboxamido]succinate + ADP + proton + hydrogenphosphate  (cytosol)
   Genes: 406425.4.2749_10.peg

12. GAR transformylase-T, EC 2.1.2.-
   ATP + Formate + N1-(5-Phospho-D-ribosyl)glycinamide => ADP + N2-Formyl-N1-(5-phospho-D-ribosyl)glycinamide + proton + hydrogenphosphate  (cytosol)
   Genes: WP_012328942.1 or BCENMC03_RS11880